Organism: Allomicrovenator marinus. Proteins placed by automatic annotation (unreviewed entries).

Sub-pathway: L-cysteine from L-homocysteine and L-serine
Step 1 of 2: cystathionine beta-synthase (EC 4.2.1.22). Genes: FRD01_18290 (A0A5B8XUA0)
  L-homocysteine + L-serine = L,L-cystathionine + H2O [RHEA:10112]

Pathway: L-cysteine biosynthesis (amino-acid biosynthesis) in Allomicrovenator marinus.
